# Glycine, serine and threonine metabolism - Sorangium cellulosum So0157-2
KEGG pathway scu00260
Organism: Sorangium cellulosum So0157-2 (Prokaryotes > Bacteria > Myxococcota > Sorangium)
The steps and any description are KEGG's general ones. This genome's genes are matched to them by orthology.
Class: Metabolism > Amino acid metabolism

Threonine biosynthesis, aspartate => homoserine => threonine (module M00018, complete in this genome)
1. L-Aspartate => 4-Phospho-L-aspartate. ATP + L-Aspartate <=> ADP + 4-Phospho-L-aspartate (R00480, EC 2.7.2.4). Catalysed by aspartate kinase: SCE1572_15160, SCE1572_37515, SCE1572_52300.
2. 4-Phospho-L-aspartate => L-Aspartate 4-semialdehyde. L-Aspartate 4-semialdehyde + Orthophosphate + NADP+ <=> 4-Phospho-L-aspartate + NADPH + H+ (R02291, EC 1.2.1.11). Catalysed by aspartate-semialdehyde dehydrogenase: SCE1572_32850.
3. L-Aspartate 4-semialdehyde <=> L-Homoserine. L-Homoserine + NAD+ <=> L-Aspartate 4-semialdehyde + NADH + H+ (R01773, EC 1.1.1.3). Catalysed by homoserine dehydrogenase: SCE1572_28900. Alternatively: L-Homoserine + NADP+ <=> L-Aspartate 4-semialdehyde + NADPH + H+ (R01775, EC 1.1.1.3). Catalysed by homoserine dehydrogenase: SCE1572_28900.
4. L-Homoserine => O-Phospho-L-homoserine. ATP + L-Homoserine <=> ADP + O-Phospho-L-homoserine (R01771, EC 2.7.1.39). Catalysed by homoserine kinase type II: SCE1572_02930.
5. O-Phospho-L-homoserine => L-Threonine. O-Phospho-L-homoserine + H2O <=> L-Threonine + Orthophosphate (R01466, EC 4.2.3.1). Catalysed by threonine synthase: SCE1572_51935.

Serine biosynthesis, glycerate-3P => serine (module M00020, complete in this genome)
1. 3-Phospho-D-glycerate <=> 3-Phosphonooxypyruvate. 3-Phospho-D-glycerate + NAD+ <=> 3-Phosphonooxypyruvate + NADH + H+ (R01513, EC 1.1.1.95). Catalysed by D-3-phosphoglycerate dehydrogenase / 2-oxoglutarate reductase: SCE1572_25170, SCE1572_34460.
2. 3-Phosphonooxypyruvate <=> O-Phospho-L-serine. O-Phospho-L-serine + 2-Oxoglutarate <=> 3-Phosphonooxypyruvate + L-Glutamate (R04173, EC 2.6.1.52). Catalysed by phosphoserine aminotransferase: SCE1572_26705.
3. O-Phospho-L-serine => L-Serine. O-Phospho-L-serine + H2O <=> L-Serine + Orthophosphate (R00582, EC 3.1.3.3). Catalysed by phosphoserine phosphatase: SCE1572_04455.

Glycine cleavage system (module M00621, complete in this genome)
1. Glycine + Lipoylprotein <=> [Protein]-S8-aminomethyldihydrolipoyllysine + CO2 (R03425, EC 1.4.4.2). Catalysed by glycine cleavage system P protein (glycine dehydrogenase) subunit 1: SCE1572_12310, SCE1572_36475; glycine cleavage system P protein (glycine dehydrogenase) subunit 2: SCE1572_36480, SCE1572_51755.
2. [Protein]-S8-aminomethyldihydrolipoyllysine + Tetrahydrofolate <=> Dihydrolipoylprotein + 5,10-Methylenetetrahydrofolate + Ammonia (R04125, EC 2.1.2.10). Catalysed by glycine cleavage system T protein (aminomethyltransferase): SCE1572_12320.
3. Dihydrolipoylprotein => Lipoylprotein. Dihydrolipoylprotein + NAD+ <=> Lipoylprotein + NADH + H+ (R03815, EC 1.8.1.4). Catalysed by dihydrolipoyl dehydrogenase: SCE1572_45975.
4. From the substrate of step 2: Glycine + Tetrahydrofolate => Ammonia + 5,10-Methylenetetrahydrofolate. Glycine + Tetrahydrofolate + NAD+ <=> 5,10-Methylenetetrahydrofolate + Ammonia + CO2 + NADH + H+ (R01221, EC 1.4.1.27). Catalysed by glycine cleavage system P protein (glycine dehydrogenase) subunit 1: SCE1572_12310, SCE1572_36475; glycine cleavage system P protein (glycine dehydrogenase) subunit 2: SCE1572_36480, SCE1572_51755; dihydrolipoyl dehydrogenase: SCE1572_45975; glycine cleavage system T protein (aminomethyltransferase): SCE1572_12320; glycine cleavage system H protein: SCE1572_12315.

Cysteine biosynthesis, homocysteine + serine => cysteine (module M00338, complete in this genome)
1. L-Serine + L-Homocysteine => L-Cystathionine. L-Serine + L-Homocysteine <=> L-Cystathionine + H2O (R01290, EC 4.2.1.22). Catalysed by cystathionine beta-synthase: SCE1572_03225, SCE1572_50220.
2. L-Cystathionine <=> L-Cysteine. L-Cystathionine + H2O <=> L-Cysteine + Ammonia + 2-Oxobutanoate (R01001, EC 4.4.1.1). Catalysed by cystathionine gamma-lyase: SCE1572_37200.

Further reactions
L-Aspartate 4-semialdehyde => L-2,4-Diaminobutanoate. L-Glutamate + L-Aspartate 4-semialdehyde <=> 2-Oxoglutarate + L-2,4-Diaminobutanoate (R06977, EC 2.6.1.76). Catalysed by diaminobutyrate-2-oxoglutarate transaminase: SCE1572_25070, SCE1572_25075, SCE1572_48180.
Glycine <=> L-Serine. 5,10-Methylenetetrahydrofolate + Glycine + H2O <=> Tetrahydrofolate + L-Serine (R00945, EC 2.1.2.1). Catalysed by glycine hydroxymethyltransferase: SCE1572_39085.
L-Serine => Pyruvate. L-Serine <=> Pyruvate + Ammonia (R00220, EC 4.3.1.17, 4.3.1.19). Catalysed by L-serine dehydratase: SCE1572_11375; threonine dehydratase: SCE1572_23075.
L-Threonine <=> Glycine. L-Threonine <=> Glycine + Acetaldehyde (R00751, EC 4.1.2.48). Catalysed by threonine aldolase: SCE1572_12450.
Glycine => Glyoxylate. Glycine + H2O + Oxygen <=> Glyoxylate + Ammonia + Hydrogen peroxide (R00366, EC 1.4.3.3). Catalysed by D-amino-acid oxidase: SCE1572_32730.
Glycine <=> L-2-Amino-3-oxobutanoic acid. Acetyl-CoA + Glycine <=> CoA + L-2-Amino-3-oxobutanoic acid (R00371, EC 2.3.1.29). Catalysed by glycine C-acetyltransferase: SCE1572_42400.
Aminoacetone => Methylglyoxal. Aminoacetone + H2O + Oxygen <=> Methylglyoxal + Ammonia + Hydrogen peroxide (R02529, EC 1.4.3.4). Catalysed by monoamine oxidase: SCE1572_13710.
Glycine <=> Glyoxylate. Glycine + 2-Oxoglutarate <=> Glyoxylate + L-Glutamate (R00372, EC 2.6.1.44). Catalysed by alanine-glyoxylate transaminase / serine-glyoxylate transaminase / serine-pyruvate transaminase: SCE1572_03275.
Glycine => Guanidinoacetate. L-Arginine + Glycine <=> L-Ornithine + Guanidinoacetate (R00565, EC 2.1.4.1). Catalysed by glycine amidinotransferase: SCE1572_05025, SCE1572_12210.
Glycine <=> L-Allothreonine. L-Allothreonine <=> Glycine + Acetaldehyde (R06171, EC 4.1.2.48). Catalysed by threonine aldolase: SCE1572_12450.
L-Allothreonine => L-2-Amino-3-oxobutanoic acid. L-Allothreonine + NADP+ <=> L-2-Amino-3-oxobutanoic acid + NADPH + H+ (R10851, EC 1.1.1.381). Catalysed by 3-hydroxy acid dehydrogenase / malonic semialdehyde reductase: SCE1572_23485.
L-Threonine => 2-Oxobutanoate. L-Threonine <=> 2-Oxobutanoate + Ammonia (R00996, EC 4.3.1.19). Catalysed by threonine dehydratase: SCE1572_23075.
L-Threonine => L-2-Amino-3-oxobutanoic acid. L-Threonine + NAD+ <=> L-2-Amino-3-oxobutanoic acid + NADH + H+ (R01465, EC 1.1.1.103). Catalysed by threonine 3-dehydrogenase: SCE1572_42395.
L-Serine <=> Hydroxypyruvate. L-Serine + Pyruvate <=> Hydroxypyruvate + L-Alanine (R00585, EC 2.6.1.51). Catalysed by alanine-glyoxylate transaminase / serine-glyoxylate transaminase / serine-pyruvate transaminase: SCE1572_03275.
L-Serine <=> Glycine. L-Serine + Glyoxylate <=> Hydroxypyruvate + Glycine (R00588, EC 2.6.1.45). Catalysed by alanine-glyoxylate transaminase / serine-glyoxylate transaminase / serine-pyruvate transaminase: SCE1572_03275.
L-Serine => L-Cysteine. L-Serine + Hydrogen sulfide <=> L-Cysteine + H2O (R00891, EC 4.2.1.22). Catalysed by cystathionine beta-synthase: SCE1572_03225, SCE1572_50220.
L-Serine => Phosphatidylserine. CDP-diacylglycerol + L-Serine <=> CMP + Phosphatidylserine (R01800, EC 2.7.8.8). Catalysed by CDP-diacylglycerol---serine O-phosphatidyltransferase: SCE1572_10305, SCE1572_21970, SCE1572_39705.
L-Serine => L-Tryptophan. L-Serine + Indoleglycerol phosphate <=> L-Tryptophan + D-Glyceraldehyde 3-phosphate + H2O (R02722, EC 4.2.1.20). Catalysed by tryptophan synthase alpha chain: SCE1572_07865, SCE1572_24580; tryptophan synthase beta chain: SCE1572_07860.
D-Glycerate => 2-Phospho-D-glycerate. D-Glycerate + ATP <=> 2-Phospho-D-glycerate + ADP (R08572, EC 2.7.1.165). Catalysed by glycerate 2-kinase: SCE1572_18220.
2-Phospho-D-glycerate <=> 3-Phospho-D-glycerate (R01518, EC 5.4.2.11, 5.4.2.12). Catalysed by 2,3-bisphosphoglycerate-independent phosphoglycerate mutase: SCE1572_07480; 2,3-bisphosphoglycerate-dependent phosphoglycerate mutase: SCE1572_32970, SCE1572_03475.

Modules complete in this genome
Serine biosynthesis, glycerate-3P => serine (M00020)
Cysteine biosynthesis, homocysteine + serine => cysteine (M00338)
Threonine biosynthesis, aspartate => homoserine => threonine (M00018)
Glycine cleavage system (M00621)
